Organism: Trichlorobacter thiogenes. Proteins placed by automatic annotation (unreviewed entries).

Sub-pathway: D-alanine from L-alanine
Step 1 of 1: alanine racemase (EC 5.1.1.1). Genes: SAMN02745119_01398 (A0A1T4MTS3)
  L-alanine = D-alanine [RHEA:20249]

Pathway: D-alanine biosynthesis (amino-acid biosynthesis) in Trichlorobacter thiogenes.
